One subsystem of EMBL GEMs Desulfomonile tiedjei DSM 6799, a genome-scale metabolic model of Desulfomonile tiedjei DSM 6799: 9 reactions and 6 genes.
The model file names no subsystems; reactions are grouped by the subsystem or pathway that their identifiers have in BiGG, VMH, KEGG or MetaCyc, so a group may be only a fragment of its pathway.

1. 3 hydroxyisobutyrate dehydrogenase
   Nicotinamide adenine dinucleotide + 3-Hydroxy-2-methylpropanoate => H+ + Nicotinamide adenine dinucleotide - reduced + 2R 2 Methyl 3 oxopropanoate  (cytosol)

2. Imidazoleglycerol phosphate dehydratase, EC 4.2.1.19
   D-erythro-1-(Imidazol-4-yl)glycerol 3-phosphate + H+ => H2O + 3-(Imidazol-4-yl)-2-oxopropyl phosphate  (cytosol)
   Genes: WP_014808280.1

3. Histidinol phosphate transaminase, EC 2.6.1.9
   L-Glutamate + 3-(Imidazol-4-yl)-2-oxopropyl phosphate => 2-Oxoglutarate + H+ + L-Histidinol phosphate  (cytosol)
   Genes: WP_014811356.1

4. Methylmalonate semialdehyde dehydrogenase  acylating
   Coenzyme A + Nicotinamide adenine dinucleotide + S Methylmalonate semialdehyde => CO2 + Nicotinamide adenine dinucleotide - reduced + Propanoyl-CoA  (cytosol)
   Genes: WP_014813044.1

5. 5 deoxyribos 5 ylhomocysteinase, EC 4.4.1.21
   H2O + S-Ribosyl-L-homocysteine => L-Homocysteine + D-Ribose  (cytosol)

6. Tryptophanase  L cysteine, EC 4.4.1.1, 4.4.1.28, 4.4.1.8
   L-Cysteine + H2O => H+ + Hydrogen sulfide + Ammonium + Pyruvate  (cytosol)
   Genes: WP_014813268.1

7. 2 keto 4 methylthiobutyrate transamination
   L-Aspartate + 2-keto-4-methylthiobutyrate => L-Methionine + Oxaloacetate  (cytosol)
   Genes: WP_014809079.1

8. L methionine S oxide reductase  H2O2
   Hydrogen peroxide + L-Methionine => H2O + L Methionine S oxide  (cytosol)
   Genes: WP_014809583.1

9. L methionine S oxide reductase  trdrd, EC 1.8.4.13, 1.8.4.14
   Reduced thioredoxin + L Methionine S oxide => H2O + L-Methionine + Oxidized thioredoxin  (cytosol)
   Genes: WP_014809583.1

Genes: WP_014811356.1, WP_014808280.1, WP_014809583.1, WP_014813044.1, WP_014813268.1, WP_014809079.1

Subsystem: Amino acids and related molecules